# O-Antigen repeat unit biosynthesis - Bifidobacterium actinocoloniiforme
KEGG pathway bact00542
Organism: Bifidobacterium actinocoloniiforme (Prokaryotes > Bacteria > Actinomycetota > Bifidobacterium)
Genes are placed on KEGG's reference pathway by orthology. The organism may not use every step.
Class: Metabolism > Glycan biosynthesis and metabolism

O-antigen is a repetitive glycan polymer synthesized as the most variable part in the lipopolysaccharide (LPS) biosynthesis (map00541). Structural diversity of O-antigen repeat units results from genetic diversity as summarized here for completely sequenced Escherichia coli genomes, many of which are for pathogenic strains.

Genes:
- AB656_03830: UDP-N-acetylmuramyl pentapeptide phosphotransferase [K02851; EC 2.7.8.33, 2.7.8.35]
